# Ribosome biogenesis in eukaryotes - Bos javanicus (banteng)
KEGG pathway bjv03008
Organism: Bos javanicus (banteng) (Eukaryotes > Animals > Mammals > Artiodactyla)
The steps and any description are KEGG's general ones. This genome's genes are matched to them by orthology.
Only part of this genome's gene assignments is listed here.
Class: Genetic Information Processing > Translation

## Genes
  CSNK2B (133236900): casein kinase II subunit beta [K03115]
  POP5 (133228949): ribonuclease P/MRP protein subunit POP5 [K03537; EC 3.1.26.5]
  POP4 (133230407): ribonuclease P protein subunit POP4 [K03538; EC 3.1.26.5]
  DROSHA (133233716): ribonuclease III [K03685; EC 3.1.26.3]
  GTPBP4 (133259277): nucleolar GTP-binding protein [K06943]
  RIOK1 (133236733): RIO kinase 1 [K07178; EC 2.7.11.1]
  RIOK2 (133251698): RIO kinase 2 [K07179; EC 2.7.11.1]
  NMD3 (133247766): 60S ribosomal export protein NMD3 [K07562]
  NHP2 (133251097): H/ACA ribonucleoprotein complex subunit 2 [K11129]
  NOB1 (133230373): RNA-binding protein NOB1 [K11883]
  XRN2 (133259189): 5'-3' exoribonuclease 2 [K12619; EC 3.1.13.-]
  SNU13 (133248454): U4/U6 small nuclear ribonucleoprotein SNU13 [K12845]
  NXT2 (133243031): NTF2-related export protein 1/2 [K14285]
  NXT1 (133259205): NTF2-related export protein 1/2 [K14285]
  XPO1 (133257187): exportin-1 [K14290]
  RPP25 (133234364): ribonucleases P/MRP protein subunit RPP25 [K14525; EC 3.1.26.5]
  RPP25L (133252945): ribonucleases P/MRP protein subunit RPP25 [K14525; EC 3.1.26.5]
  EFL1 (133234224): ribosome assembly protein 1 [K14536; EC 3.6.5.-]
  GNL2 (133244823): nuclear GTP-binding protein [K14537]
  LSG1 (133244790): large subunit GTPase 1 [K14539; EC 3.6.1.-]
  NOL6 (133252927): U3 small nucleolar RNA-associated protein 22 [K14544]
  RRP7A (133248482): ribosomal RNA-processing protein 7 [K14545]
  WDR43 (133257278): U3 small nucleolar RNA-associated protein 5 [K14546]
  UTP15 (133233457): U3 small nucleolar RNA-associated protein 15 [K14549]
  WDR75 (133257344): NET1-associated nuclear protein 1 (U3 small nucleolar RNA-associated protein 17) [K14552]
  UTP18 (133232205): U3 small nucleolar RNA-associated protein 18 [K14553]
  WDR36 (133251754): U3 small nucleolar RNA-associated protein 21 [K14554]
  WDR3 (133243155): U3 small nucleolar RNA-associated protein 12 [K14556]
  MPHOSPH10 (133234272): U3 small nucleolar RNA-associated protein MPP10 [K14559]
  133246466: U3 small nucleolar RNA-associated protein MPP10 [K14559]
  IMP3 (133234354): U3 small nucleolar ribonucleoprotein protein IMP3 [K14560]
  NOP56 (133259360): nucleolar protein 56 [K14564]
  FCF1 (133254972): U3 small nucleolar RNA-associated protein 24 [K14566]
  REXO5 (133238346): RNA exonuclease [K14570; EC 3.1.-.-]
  REXO1 (133251238): RNA exonuclease [K14570; EC 3.1.-.-]
  133252473: RNA exonuclease [K14570; EC 3.1.-.-]
  NVL (133227621): ribosome biogenesis ATPase [K14571]
  RBM28 (133246383): nucleolar protein 4 [K14573]
  133228027: ribosome maturation protein SDO1 [K14574]
  SBDS (133238573): ribosome maturation protein SDO1 [K14574]
  AFG2A (133228640): ATPase family gene 2 protein homolog A [K14575]
  AK6 (133233497): adenylate kinase [K18532; EC 2.7.4.3]
